Pathway: Sulfur relay system - Cryptobacterium curtum
KEGG pathway ccu04122
Organism: Cryptobacterium curtum (Prokaryotes > Bacteria > Actinomycetota > Cryptobacterium)
Derived from the reference map by orthology, which does not show that the pathway is active here.
Class: Genetic Information Processing > Folding, sorting and degradation

Ubiquitin and ubiquitin-like proteins (Ubls) are signalling messengers that control many cellular functions, such as cell proliferation, apoptosis, and DNA repair. It is suggested that Ub-protein modification evolved from prokaryotic sulfurtransfer systems. Molybdenum cofactor (Moco) and thiamin are sulfur-containing cofactors whose biosynthesis includes a key sulfur transfer step that uses unique sulfur carrier proteins, MoaD and ThiS. Ubiquitin, MoaD, and ThiS are all structurally related proteins whose C-termini are activated through adenylation by homologous E1-like enzymes. s2T biosynthesis may share similar chemistry with Moco and thiamin synthesis. In Saccharomyces cerevisiae, Urm1 and Uba4 function as part of a ubl protein conjugation system, though they have sequence homology to bacterial sulfur-transfer enzymes and the ability to function in sulfur transfer.

Interactions and regulation (reference wiring, genes placed by orthology)
- Key: -> activation, -| inhibition, => induced expression, =| repressed expression, --- binding, -+- dissociation, ..> indirect effect, -/- lost interaction, ... state change.
- Ccur_01830 [iscS]/Ccur_06940 [iscS] -> Ccur_00550 [tusA]
- Ccur_01830 [iscS]/Ccur_06940 [iscS] -> Ccur_07780 [thiI]

Genes
- Ccur_01830: cysteine desulfurase family protein [K04487; EC 2.8.1.7]
- Ccur_06940: cysteine desulfurase family protein [K04487; EC 2.8.1.7]
- Ccur_00550: predicted redox protein, regulator of disulfide bond formation [K04085; EC 2.8.1.-]
- Ccur_01840: tRNA (5-methylaminomethyl-2-thiouridylate)-methyltransferase [K00566; EC 2.8.1.13]
- Ccur_03880: molybdenum cofactor biosynthesis protein
- Ccur_03890: GTP cyclohydrolase subunit MoaC [K03637; EC 4.6.1.17]
- Ccur_01500: molybdopterin adenylyltransferase [K03831; EC 2.7.7.75]
- Ccur_07780: thiazole biosynthesis/tRNA modification protein ThiI [K03151; EC 2.8.1.4]
